Organism: Zea mays
Source: MapMan bin assignment (MapMan store resource 537)

Genes assigned to this bin (4):
- LOC100273997 (uncharacterized LOC100273997)
- LOC100281664 (ATBRCA1)
- LOC103630583 (uncharacterized LOC103630583)
- LOC103652548 (uncharacterized LOC103652548)

MapMan bin: DNA damage response > homologous recombination repair (HR) > BRCC regulatory holo-complex > BRCA1-BARD1 E3 ubiquitin ligase heterodimer > component BRCA1/BARD1
Identifier: 14.3.1.1.1
Parent bin: DNA damage response > homologous recombination repair (HR) > BRCC regulatory holo-complex > BRCA1-BARD1 E3 ubiquitin ligase heterodimer
